# Rab3gap1
Organism: Rattus norvegicus (translated from human by orthology)
Evidence: text mining, prediction, high-throughput screens or automatic expansion of pathway diagrams; not curated as such by hand
Identifier: A0A8I6A7Y5

Text-mined or predicted regulation:
Transcription factors without a cited paper, each regulates transcription of Rab3gap1: A6HID6, Atf4, Irf9 [ReMap, DoRothEA confidence D]; E2f4, Egr1, Ets1, Foxa1, Hnf4a, Tfap2c [PAZAR, DoRothEA confidence D]